Inositol phosphate metabolism in Neofamilia massiliensis DSM 100639
Subsystem of AGORA2 Neofamilia massiliensis DSM 100639, a genome-scale metabolic model of Neofamilia massiliensis DSM 100639, version 2.01. It holds 3 reactions and 1 gene.
Reactions are grouped by the subsystem they have in other AGORA2 strains.

- H2O + 1D-myo-inositol 1-phosphate(2-) -> myo-inositol + phosphate in the cytoplasm. Myo-Inositol 1-Phosphatase (EC 3.1.3.25), encoded by BN2667_RS01300.
- H2O + 1D-myo-inositol 3-phosphate(2-) -> myo-inositol + phosphate in the cytoplasm. Myo-Inositol 3-Phosphatase (EC 3.1.3.25), encoded by BN2667_RS01300.
- H2O + 1D-myo-inositol 4-phosphate(2-) -> myo-inositol + phosphate in the cytoplasm. Myo-Inositol 4-Phosphatase (EC 3.1.3.25), encoded by BN2667_RS01300.